Peli2
Organism: Mus musculus (translated from human by orthology)
Evidence: text mining, prediction, high-throughput screens or automatic expansion of pathway diagrams; not curated as such by hand
Identifier: E9QPQ6

Text-mined or predicted regulation:
Runx1 regulates transcription of Peli2 [PAZAR, DoRothEA confidence D; PMID 20019798]
Transcription factors without a cited paper, each regulates transcription of Peli2: Cbx2, Mafb, Meis1, Myb [ReMap, DoRothEA confidence D]; Ctcf, E2f1, Egr1, Ets1, Fos, Gata2, Hnf4a, Spi1, Stat1, Tal1, Znf263 [PAZAR, DoRothEA confidence D]; Foxa1 [JASPAR, PAZAR, DoRothEA confidence C]; Foxp1, Mitf [ARACNe-GTEx, PAZAR, DoRothEA confidence D]; Kmt2a [ARACNe-GTEx, ReMap, DoRothEA confidence C]